# Alanine, aspartate and glutamate metabolism - Serratia ureilytica
KEGG pathway suri00250
Organism: Serratia ureilytica (Prokaryotes > Bacteria > Enterobacteria > Serratia)
Genes are placed on KEGG's reference pathway by orthology. The organism may not use every step.
Class: Metabolism > Amino acid metabolism

[GABA (gamma-Aminobutyrate) shunt (module M00027, partly present)]
Step 1: L-Glutamate => 4-Aminobutanoate. Reaction R00261. No gene is listed for this step.
Step 2: 4-Aminobutanoate <=> Succinate semialdehyde. 4-Aminobutanoate + 2-Oxoglutarate <=> Succinate semialdehyde + L-Glutamate (R01648, EC 2.6.1.19). Catalysed by 4-aminobutyrate aminotransferase: J0X03_02750.
Step 3: Succinate semialdehyde => Succinate. Succinate semialdehyde + NAD+ + H2O <=> Succinate + NADH + H+ (R00713, EC 1.2.1.16). Catalysed by succinate-semialdehyde dehydrogenase / glutarate-semialdehyde dehydrogenase: J0X03_02755, gabD (J0X03_08475), J0X03_11300. Alternatively: Succinate semialdehyde + NADP+ + H2O <=> Succinate + NADPH + H+ (R00714, EC 1.2.1.16, 1.2.1.79). Catalysed by succinate-semialdehyde dehydrogenase / glutarate-semialdehyde dehydrogenase: J0X03_02755, gabD, J0X03_11300.

[Further reactions]
  L-Glutamate <=> Ammonia + 2-Oxoglutarate. L-Glutamate + NAD+ + H2O <=> 2-Oxoglutarate + Ammonia + NADH + H+ (R00243, EC 1.4.1.3). Catalysed by glutamate dehydrogenase (NAD(P)+): J0X03_11600.
  L-Glutamate <=> Ammonia + 2-Oxoglutarate. L-Glutamate + NADP+ + H2O <=> 2-Oxoglutarate + Ammonia + NADPH + H+ (R00248, EC 1.4.1.13, 1.4.1.3, 1.4.1.4). Catalysed by glutamate dehydrogenase (NAD(P)+): J0X03_11600; glutamate dehydrogenase (NADP+): gdhA (J0X03_00780); glutamate synthase (NADPH) large chain: gltB (J0X03_02570); glutamate synthase (NADPH) small chain: J0X03_02565.
  L-Glutamine + 2-Oxoglutarate => L-Glutamate. 2 L-Glutamate + NADP+ <=> L-Glutamine + 2-Oxoglutarate + NADPH + H+ (R00114, EC 1.4.1.13). Catalysed by glutamate synthase (NADPH) large chain: gltB; glutamate synthase (NADPH) small chain: J0X03_02565.
  L-Glutamate => L-Glutamine. ATP + L-Glutamate + Ammonia <=> ADP + Orthophosphate + L-Glutamine (R00253, EC 6.3.1.2). Catalysed by glutamine synthetase: glnA (J0X03_00030).
  L-Glutamine => Ammonia + L-Glutamate. L-Glutamine + H2O <=> L-Glutamate + Ammonia (R00256, EC 3.5.1.2, 6.3.5.5). Catalysed by glutaminase: glsB (J0X03_03200); carbamoyl-phosphate synthase large subunit: carB (J0X03_20625); carbamoyl-phosphate synthase small subunit: carA (J0X03_20630).
  L-Glutamine => Carbamoyl phosphate. 2 ATP + L-Glutamine + HCO3- + H2O <=> 2 ADP + Orthophosphate + L-Glutamate + Carbamoyl phosphate (R00575, EC 6.3.5.5). Catalysed by carbamoyl-phosphate synthase large subunit: carB; carbamoyl-phosphate synthase small subunit: carA.
  2-Oxoglutaramate => 2-Oxoglutarate. 2-Oxoglutaramate + H2O <=> 2-Oxoglutarate + Ammonia (R00269, EC 3.5.1.3). Catalysed by omega-amidase: J0X03_19480.
  L-Glutamine => D-Glucosamine 6-phosphate. L-Glutamine + D-Fructose 6-phosphate <=> L-Glutamate + D-Glucosamine 6-phosphate (R00768, EC 2.6.1.16). Catalysed by glutamine---fructose-6-phosphate transaminase (isomerizing): glmS (J0X03_23930).
  L-Glutamine => 5-Phosphoribosylamine. 5-Phosphoribosylamine + Diphosphate + L-Glutamate <=> L-Glutamine + 5-Phospho-alpha-D-ribose 1-diphosphate + H2O (R01072, EC 2.4.2.14). Catalysed by amidophosphoribosyltransferase: purF (J0X03_06825).
  (S)-1-Pyrroline-5-carboxylate <=> L-Glutamate. (S)-1-Pyrroline-5-carboxylate + NAD+ + 2 H2O <=> L-Glutamate + NADH + H+ (R00707, EC 1.2.1.88). Catalysed by RHH-type transcriptional regulator, proline utilization regulon repressor / proline dehydrogenase / delta 1-pyrroline-5-carboxylate dehydrogenase: putA (J0X03_09325).
  (S)-1-Pyrroline-5-carboxylate <=> L-Glutamate. (S)-1-Pyrroline-5-carboxylate + NADP+ + 2 H2O <=> L-Glutamate + NADPH + H+ (R00708, EC 1.2.1.88). Catalysed by RHH-type transcriptional regulator, proline utilization regulon repressor / proline dehydrogenase / delta 1-pyrroline-5-carboxylate dehydrogenase: putA.
  L-Alanine <=> Pyruvate. L-Alanine + 2-Oxoglutarate <=> Pyruvate + L-Glutamate (R00258, EC 2.6.1.2). Catalysed by alanine-synthesizing transaminase: J0X03_06955.
  2-Oxosuccinamate => Oxaloacetate. 2-Oxosuccinamate + H2O <=> Oxaloacetate + Ammonia (R00348, EC 3.5.1.3). Catalysed by omega-amidase: J0X03_19480.
  L-Aspartate <=> Oxaloacetate. L-Aspartate + 2-Oxoglutarate <=> Oxaloacetate + L-Glutamate (R00355, EC 2.6.1.1). Catalysed by aspartate aminotransferase: J0X03_15140.
  L-Aspartate => Oxaloacetate. L-Aspartate + H2O + Oxygen <=> Oxaloacetate + Ammonia + Hydrogen peroxide (R00357, EC 1.4.3.16). Catalysed by L-aspartate oxidase: nadB (J0X03_05020).
  L-Aspartate => L-Asparagine. ATP + L-Aspartate + Ammonia <=> AMP + Diphosphate + L-Asparagine (R00483, EC 6.3.1.1). Catalysed by aspartate--ammonia ligase: J0X03_24005.
  L-Asparagine => L-Aspartate. L-Asparagine + H2O <=> L-Aspartate + Ammonia (R00485, EC 3.5.1.1). Catalysed by L-asparaginase: ansA (J0X03_10275), ansB (J0X03_15260); L-asparaginase / beta-aspartyl-peptidase: J0X03_16095.
  L-Aspartate => Fumarate. L-Aspartate <=> Fumarate + Ammonia (R00490, EC 4.3.1.1). Catalysed by aspartate ammonia-lyase: aspA (J0X03_22275).
  L-Aspartate <=> L-Asparagine. ATP + L-Aspartate + L-Glutamine + H2O <=> AMP + Diphosphate + L-Asparagine + L-Glutamate (R00578, EC 6.3.5.4). Catalysed by asparagine synthase (glutamine-hydrolysing): asnB (J0X03_17890).
  L-Aspartate => N6-(1,2-Dicarboxyethyl)-AMP. GTP + IMP + L-Aspartate <=> GDP + Orthophosphate + N6-(1,2-Dicarboxyethyl)-AMP (R01135, EC 6.3.4.4). Catalysed by adenylosuccinate synthase: J0X03_22100.
  N6-(1,2-Dicarboxyethyl)-AMP => Fumarate. N6-(1,2-Dicarboxyethyl)-AMP <=> Fumarate + AMP (R01083, EC 4.3.2.2). Catalysed by adenylosuccinate lyase: purB (J0X03_13760).
  L-Aspartate => N-Carbamoyl-L-aspartate. Carbamoyl phosphate + L-Aspartate <=> Orthophosphate + N-Carbamoyl-L-aspartate (R01397, EC 2.1.3.2). Catalysed by aspartate carbamoyltransferase catalytic subunit: pyrB (J0X03_21540); aspartate carbamoyltransferase regulatory subunit: pyrI (J0X03_21545).
  L-Aspartate => N-(L-Arginino)succinate. ATP + L-Citrulline + L-Aspartate <=> AMP + Diphosphate + N-(L-Arginino)succinate (R01954, EC 6.3.4.5). Catalysed by argininosuccinate synthase: J0X03_00470.
  N-(L-Arginino)succinate => Fumarate. N-(L-Arginino)succinate <=> Fumarate + L-Arginine (R01086, EC 4.3.2.1). Catalysed by argininosuccinate lyase: argH (J0X03_00475).
